Pathway: Steroid biosynthesis - Pempheris klunzingeri
KEGG pathway pklu00100
Organism: Pempheris klunzingeri (Eukaryotes > Animals > Fishes > other Teleostei)
Derived from the reference map by orthology, which does not show that the pathway is active here.
Only part of this genome's gene assignments is listed here.
Class: Metabolism > Lipid metabolism

Cholesterol biosynthesis, FPP => cholesterol (module M00101, partly present):
(1) trans,trans-Farnesyl diphosphate => Presqualene diphosphate. 2 trans,trans-Farnesyl diphosphate <=> Diphosphate + Presqualene diphosphate (R00702, EC 2.5.1.21). Catalysed by farnesyl-diphosphate farnesyltransferase: fdft1 (139217498).
(2) Presqualene diphosphate => Squalene. Presqualene diphosphate + NADPH + H+ <=> Diphosphate + Squalene + NADP+ (R02872, EC 2.5.1.21). Catalysed by farnesyl-diphosphate farnesyltransferase: fdft1.
(3) Squalene => (S)-2,3-Epoxysqualene. Squalene + Oxygen + [Reduced NADPH---hemoprotein reductase] <=> (S)-2,3-Epoxysqualene + [Oxidized NADPH---hemoprotein reductase] + H2O (R02874, EC 1.14.14.17). Catalysed by squalene monooxygenase: sqlea (139205723).
(4) (S)-2,3-Epoxysqualene <=> Lanosterol (R03199, EC 5.4.99.7). Catalysed by lanosterol synthase: lss (139208689).
(5) Lanosterol => 4,4-Dimethyl-5alpha-cholesta-8,14,24-trien-3beta-ol. Lanosterol + 3 [Reduced NADPH---hemoprotein reductase] + 3 Oxygen <=> 4,4-Dimethyl-5alpha-cholesta-8,14,24-trien-3beta-ol + Formate + 3 [Oxidized NADPH---hemoprotein reductase] + 4 H2O (R05640, EC 1.14.14.154). Catalysed by sterol 14alpha-demethylase: cyp51a1 (139215847).
(6) 4,4-Dimethyl-5alpha-cholesta-8,14,24-trien-3beta-ol => 14-Demethyllanosterol. 14-Demethyllanosterol + NADP+ <=> 4,4-Dimethyl-5alpha-cholesta-8,14,24-trien-3beta-ol + NADPH + H+ (R05639, EC 1.3.1.70). Catalysed by Delta14-sterol reductase: tm7sf2 (139213254); Delta14-sterol reductase (lamin-B receptor): lbr (139217895).
(7) 14-Demethyllanosterol => 4alpha-Methylzymosterol-4-carboxylate. 14-Demethyllanosterol + 6 Ferrocytochrome b5 + 3 Oxygen + 6 H+ <=> 4alpha-Methylzymosterol-4-carboxylate + 6 Ferricytochrome b5 + 4 H2O (R07509, EC 1.14.18.9). Catalysed by methylsterol monooxygenase: msmo1 (139199062).
(8) 4alpha-Methylzymosterol-4-carboxylate => 3-Keto-4-methylzymosterol. 4alpha-Methylzymosterol-4-carboxylate + NADP+ <=> 3-Keto-4-methylzymosterol + NADPH + H+ + CO2 (R07494, EC 1.1.1.170). Catalysed by sterol-4alpha-carboxylate 3-dehydrogenase (decarboxylating): nsdhl (139207478).
(9) 3-Keto-4-methylzymosterol => 4alpha-Methylzymosterol. 3-Keto-4-methylzymosterol + NADPH + H+ <=> 4alpha-Methylzymosterol + NADP+ (R07495, EC 1.1.1.270). Catalysed by 17beta-estradiol 17-dehydrogenase / 3beta-hydroxysteroid 3-dehydrogenase: hsd17b7 (139203075), 139214293.
(10) 4alpha-Methylzymosterol => 4alpha-Carboxy-5alpha-cholesta-8,24-dien-3beta-ol. 4alpha-Methylzymosterol + 6 Ferrocytochrome b5 + 3 Oxygen + 6 H+ <=> 4alpha-Carboxy-5alpha-cholesta-8,24-dien-3beta-ol + 6 Ferricytochrome b5 + 4 H2O (R12403, EC 1.14.18.9). Catalysed by methylsterol monooxygenase: msmo1.
(11) 4alpha-Carboxy-5alpha-cholesta-8,24-dien-3beta-ol => Zymosterone. 4alpha-Carboxy-5alpha-cholesta-8,24-dien-3beta-ol + NADP+ <=> Zymosterone + NADPH + H+ + CO2 (R12404, EC 1.1.1.170). Catalysed by sterol-4alpha-carboxylate 3-dehydrogenase (decarboxylating): nsdhl.
(12) Zymosterone => Zymosterol. Zymosterone + NADPH + H+ <=> Zymosterol + NADP+ (R12405, EC 1.1.1.270). Catalysed by 17beta-estradiol 17-dehydrogenase / 3beta-hydroxysteroid 3-dehydrogenase: hsd17b7, 139214293.
(13) Zymosterol <=> 5alpha-Cholest-8-en-3beta-ol. Zymosterol + NADPH + H+ <=> 5alpha-Cholest-8-en-3beta-ol + NADP+ (R07498, EC 1.3.1.72). Catalysed by Delta24-sterol reductase: dhcr24 (139202950).
(14) 5alpha-Cholest-8-en-3beta-ol => Lathosterol. Reaction R03353.
(15) Lathosterol => 7-Dehydrocholesterol. Lathosterol + 2 Ferrocytochrome b5 + Oxygen + 2 H+ <=> 7-Dehydrocholesterol + 2 Ferricytochrome b5 + 2 H2O (R07215, EC 1.14.19.20). Catalysed by Delta7-sterol 5-desaturase: 139201446, sc5d (139212802).
(16) 7-Dehydrocholesterol => Cholesterol. Reaction R01451 or R01456.

Further reactions:
* Obtusifoliol => 4alpha-Methyl-5alpha-ergosta-8,14,24(28)-trien-3beta-ol. Obtusifoliol + 3 [Reduced NADPH---hemoprotein reductase] + 3 Oxygen <=> 4alpha-Methyl-5alpha-ergosta-8,14,24(28)-trien-3beta-ol + Formate + 3 [Oxidized NADPH---hemoprotein reductase] + 4 H2O (R05731, EC 1.14.14.154). Catalysed by sterol 14alpha-demethylase: cyp51a1.
* 4alpha-Methyl-5alpha-ergosta-8,14,24(28)-trien-3beta-ol => 4alpha-Methylfecosterol. 4alpha-Methyl-5alpha-ergosta-8,14,24(28)-trien-3beta-ol + NADPH + H+ <=> 4alpha-Methylfecosterol + NADP+ (R07483, EC 1.3.1.70). Catalysed by Delta14-sterol reductase: tm7sf2.
* Delta7-Avenasterol => 5-Dehydroavenasterol. Delta7-Avenasterol + 2 Ferrocytochrome b5 + Oxygen + 2 H+ <=> 5-Dehydroavenasterol + 2 Ferricytochrome b5 + 2 H2O (R07486, EC 1.14.19.20). Catalysed by Delta7-sterol 5-desaturase: 139201446, sc5d.
* Isofucosterol => beta-Sitosterol. Isofucosterol + NADPH + H+ <=> beta-Sitosterol + NADP+ (R07488, EC 1.3.1.-). Catalysed by Delta24-sterol reductase: dhcr24.
* Episterol => 5-Dehydroepisterol. Episterol + 2 Ferrocytochrome b5 + Oxygen + 2 H+ <=> 5-Dehydroepisterol + 2 Ferricytochrome b5 + 2 H2O (R07491, EC 1.14.19.20). Catalysed by Delta7-sterol 5-desaturase: 139201446, sc5d.
* 24-Methylenecholesterol => Campesterol. 24-Methylenecholesterol + NADPH + H+ <=> Campesterol + NADP+ (R07493, EC 1.3.1.-). Catalysed by Delta24-sterol reductase: dhcr24.
* Calcidiol => Calcitriol. Calcidiol + 2 Reduced adrenal ferredoxin + 2 H+ + Oxygen <=> Calcitriol + Oxidized adrenal ferredoxin + H2O (R03610, EC 1.14.15.18). Catalysed by calcidiol 1-monooxygenase (25-hydroxyvitamin D3 1alpha-hydroxylase): cyp27b1 (139216755).
* Episterol => 5,7,24(28)-Ergostatrienol. Episterol + 2 Ferrocytochrome b5 + Oxygen + 2 H+ <=> 5,7,24(28)-Ergostatrienol + 2 Ferricytochrome b5 + 2 H2O (R07505). Catalysed by Delta7-sterol 5-desaturase: 139201446, sc5d.
* 24-Methylenecholesterol => 24-epi-Campesterol. 24-Methylenecholesterol + NADPH + H+ <=> 24-epi-Campesterol + NADP+ (R11096, EC 1.3.1.-). Catalysed by Delta24-sterol reductase: dhcr24.
* Lanosterol <=> 24,25-Dihydrolanosterol. Lanosterol + NADPH + H+ <=> 24,25-Dihydrolanosterol + NADP+ (R03689, EC 1.3.1.72). Catalysed by Delta24-sterol reductase: dhcr24.
* Lanosterol => 4,4-Dimethyl-5alpha-cholesta-8,14,24-trien-3beta-ol. Lanosterol + 6 Reduced ferredoxin + 6 H+ + 3 Oxygen <=> 4,4-Dimethyl-5alpha-cholesta-8,14,24-trien-3beta-ol + Formate + 6 Oxidized ferredoxin + 4 H2O (R12323, EC 1.14.15.36). Catalysed by sterol 14alpha-demethylase: cyp51a1.
* 14-Demethyllanosterol <=> 4,4-Dimethyl-5alpha-cholesta-8-en-3beta-ol. 14-Demethyllanosterol + NADPH + H+ <=> 4,4-Dimethyl-5alpha-cholesta-8-en-3beta-ol + NADP+ (R07499, EC 1.3.1.72). Catalysed by Delta24-sterol reductase: dhcr24.
* 7-Dehydrodesmosterol <=> 7-Dehydrocholesterol. 7-Dehydrodesmosterol + NADPH + H+ <=> 7-Dehydrocholesterol + NADP+ (R07507, EC 1.3.1.72). Catalysed by Delta24-sterol reductase: dhcr24.
* Lathosterol <=> 5alpha-Cholesta-7,24-dien-3beta-ol. Lathosterol + NADP+ <=> 5alpha-Cholesta-7,24-dien-3beta-ol + NADPH + H+ (R05703, EC 1.3.1.72). Catalysed by Delta24-sterol reductase: dhcr24.
* Cholesterol <=> Desmosterol. Cholesterol + NADP+ <=> Desmosterol + H+ + NADPH (R01457, EC 1.3.1.72). Catalysed by Delta24-sterol reductase: dhcr24.
* Cholesterol ester => Cholesterol. Cholesterol ester + H2O <=> Cholesterol + Fatty acid (R01462, EC 3.1.1.13). Catalysed by lysosomal acid lipase/cholesteryl ester hydrolase: lipf (139220267).
* Calcidiol => Secalciferol. Calcidiol + 2 Reduced adrenal ferredoxin + 2 H+ + Oxygen <=> Secalciferol + 2 Oxidized adrenal ferredoxin + H2O (R09516, EC 1.14.15.16). Catalysed by vitamin D3 24-hydroxylase: cyp24a1 (139215700).
* Calcitriol => Calcitetrol. Calcitriol + 2 Reduced adrenal ferredoxin + 2 H+ + Oxygen <=> Calcitetrol + 2 Oxidized adrenal ferredoxin + H2O (R09515, EC 1.14.15.16). Catalysed by vitamin D3 24-hydroxylase: cyp24a1.
